MapMan bin: Vesicle trafficking > endocytic trafficking > ESCRT-mediated sorting > VPS4-VTA1 ESCRT-disassembly complex
Species: Populus trichocarpa
Database: MapMan bin assignment (PLAZA 5.0)
Identifier: 22.4.1.4
Parent bin: Vesicle trafficking > endocytic trafficking > ESCRT-mediated sorting
Child terms with annotated genes: Vesicle trafficking > endocytic trafficking > ESCRT-mediated sorting > VPS4-VTA1 ESCRT-disassembly complex > ATPase component VPS4/SKD1 (5); Vesicle trafficking > endocytic trafficking > ESCRT-mediated sorting > VPS4-VTA1 ESCRT-disassembly complex > regulatory component VTA1 (1)

Vesicle trafficking > endocytic trafficking > ESCRT-mediated sorting > VPS4-VTA1 ESCRT-disassembly complex > ATPase component VPS4/SKD1 (5):
- LOC7496229 (protein SUPPRESSOR OF K(+) TRANSPORT GROWTH DEFECT 1)
- Potri.008G022300
- LOC18109637 (protein SUPPRESSOR OF K(+) TRANSPORT GROWTH DEFECT 1)
- LOC7466822 (protein SUPPRESSOR OF K(+) TRANSPORT GROWTH DEFECT 1)
- LOC7477176 (protein SUPPRESSOR OF K(+) TRANSPORT GROWTH DEFECT 1)

Vesicle trafficking > endocytic trafficking > ESCRT-mediated sorting > VPS4-VTA1 ESCRT-disassembly complex > regulatory component VTA1 (1):
LOC7495316
